XMP biosynthesis via de novo pathway in Kalanchoe fedtschenkoi

Class: Purine metabolism. Proteins placed by automatic annotation (unreviewed entries).

Sub-pathway: XMP from IMP
Step 1 of 1: IMP dehydrogenase (EC 1.1.1.205). Genes: Kaladp0037s0119.v1.1 (A0A7N0TGU0)
  IMP + NAD(+) + H2O = XMP + NADH + H(+) [RHEA:11708]
